A KEGG organism pathway
Organism: Ictidomys tridecemlineatus (thirteen-lined ground squirrel) (Eukaryotes > Animals > Mammals > Rodents)
Genes are placed on KEGG's reference pathway by orthology. The organism may not use every step.

## Genes
Cd46 (101972966): membrane cofactor protein [K04007]
106145222: membrane cofactor protein [K04007]
Cd80 (101967768): T-lymphocyte activation antigen CD80 [K05412]
Cd86 (101970355): T-lymphocyte activation antigen CD86 isoform X3 [K05413]
Cxadr (101961340): coxsackievirus and adenovirus receptor isoform X1 [K06788]

This pathway is Virion - Adenovirus - Ictidomys tridecemlineatus (thirteen-lined ground squirrel).
KEGG pathway iti03267
Class: Genetic Information Processing > Information processing in viruses
